L-tryptophan biosynthesis in Lentzea albida

Class: Amino-acid biosynthesis. Proteins placed by automatic annotation (unreviewed entries).

Sub-pathway: L-tryptophan from chorismate
Step 1 of 5: anthranilate synthase (EC 4.1.3.27). Genes: trpE (SAMN04488000_106103, A0A1H9LGL4)
  chorismate + L-glutamine = anthranilate + pyruvate + L-glutamate + H(+) [RHEA:21732]
Step 2 of 5: anthranilate phosphoribosyltransferase (EC 2.4.2.18). Genes: trpD (SAMN04488000_116273, A0A1H9V018)
  N-(5-phospho-beta-D-ribosyl)anthranilate + diphosphate = 5-phospho-alpha-D-ribose 1-diphosphate + anthranilate [RHEA:11768]
Step 3 of 5: phosphoribosylanthranilate isomerase (EC 5.3.1.24). Genes: trpF (SAMN04488000_10998, A0A1H9PGN1)
  N-(5-phospho-beta-D-ribosyl)anthranilate = 1-(2-carboxyphenylamino)-1-deoxy-D-ribulose 5-phosphate [RHEA:21540]
Step 4 of 5: indole-3-glycerol-phosphate synthase (EC 4.1.1.48). Genes: SAMN04488000_106101 (A0A1H9LFM3)
  1-(2-carboxyphenylamino)-1-deoxy-D-ribulose 5-phosphate + H(+) = (1S,2R)-1-C-(indol-3-yl)glycerol 3-phosphate + CO2 + H2O [RHEA:23476]
Step 5 of 5: tryptophan synthase (EC 4.2.1.20). Genes: trpA (SAMN04488000_105162, A0A1H9K3J0), trpB (SAMN04488000_105161, A0A1H9K3N6), trpA (SAMN04488000_10699, A0A1H9LFS4), trpB (SAMN04488000_106100, A0A1H9LFW0)
  (1S,2R)-1-C-(indol-3-yl)glycerol 3-phosphate + L-serine = D-glyceraldehyde 3-phosphate + L-tryptophan + H2O [RHEA:10532]
